Gut microbiome atlas model msp_0502: Cysteine and methionine metabolism
Organism: unclassified Bacteroides (metagenomic species pangenome msp_0502)
19 reactions.
The model file names no subsystems; reactions are grouped by the subsystem or pathway that their identifiers have in BiGG, VMH, KEGG or MetaCyc, so a group may be only a fragment of its pathway.

1. serine O-acetyltransferase, EC 2.3.1.30
   Acetyl-CoA + L-Serine => CoA + O-Acetyl-L-serine  (cytosol)

2. L-Serine hydro-lyase (deaminating), EC 4.3.1.17
   L-Serine <=> H2O + Dehydroalanine  (cytosol)

3. L-Cysteine L-homocysteine-lyase (deaminating), EC 4.1.99.1, 4.4.1.1, 4.4.1.8
   H2O + L-Cysteine => NH3 + Pyruvate + H2S  (cytosol)

4. L-Cystine Lysteine-lyase (deaminating), EC 4.4.1.1, 4.4.1.8
   H2O + L-Cystine <=> NH3 + Pyruvate + Thiocysteine  (cytosol)

5. O-Acetyl-L-homoserine acetate-lyase (adding methanethiol), EC 2.5.1.49, 4.2.99.8, 4.2.99.10
   H2S + O-Acetyl-L-homoserine => Acetate + H+ + Homocysteine  (cytosol)

6. 5-Methyltetrahydrofolate:L-homocysteine S-methyltransferase, EC 2.1.1.13, 2.1.1.14
   5-Methyltetrahydrofolate + Homocysteine => L-Methionine + Tetrahydrofolate  (cytosol)

7. ATP:L-methione S-adenosyltransferase, EC 2.5.1.6
   H2O + ATP + L-Methionine <=> Phosphate + PPi + S-Adenosyl-L-methionine  (cytosol)

8. S-Adenosyl-L-methionine:DNA (cytosine-5-)-methyltransferase, EC 2.1.1.37
   S-Adenosyl-L-methionine + DNA cytosine => S-Adenosyl-homocysteine + H+ + DNA 5-methylcytosine  (cytosol)

9. S-Adenosyl-L-homocysteine homocysteinylribohydrolase, EC 3.2.2.9
   H2O + S-Adenosyl-homocysteine <=> Adenine + S-Ribosylhomocysteine  (cytosol)

10. Methylthioadenosine methylthioribohydrolase, EC 3.2.2.16, 3.2.2.9
   H2O + 5-Methylthioadenosine <=> Adenine + 5-Methylthio-D-ribose  (cytosol)

11. 5'-Methylthioadenosine:orthophosphate, EC 2.4.2.28
   Phosphate + H+ + 5-Methylthioadenosine <=> Adenine + methylthioribose-1-phosphate  (cytosol)

12. 5-Methyltetrahydropteroyltri-L-glutamate:L-homocysteine, EC 2.1.1.14
   5-Methyltetrahydropteroyltri-L-glutamate + Homocysteine => L-Methionine + Tetrahydropteroyltri-L-glutamate  (cytosol)

13. Acetyl-CoA:L-homoserine O-acetyltransferase, EC 2.3.1.31
   Acetyl-CoA + L-Homoserine => CoA + O-Acetyl-L-homoserine  (cytosol)

14. O-Acetyl-L-homoserine acetate-lyase (adding methanethiol), EC 2.5.1.49
   H2S2O3 + O-Acetyl-L-homoserine + trdrd => Acetate + Sulfite + Homocysteine + trdox  (cytosol)

15. Succinyl-CoA:L-homoserine O-succinyltransferase, EC 2.3.1.46
   Succinyl-CoA + L-Homoserine => CoA + O-Succinyl-L-homoserine  (cytosol)

16. L-methionine:oxidized-thioredoxin S-oxidoreductase, EC 1.8.4.13, 1.8.4.14
   L-Methionine S-oxide + trdrd => H2O + L-Methionine + trdox  (cytosol)

17. L-Cysteine:2-oxoglutarate aminotransferase, EC 2.6.1.3, 2.6.1.1
   2-Oxoglutarate + L-Cysteine <=> L-Glutamate + Mercaptopyruvate  (cytosol)

18. L-Cysteate:2-oxoglutarate aminotransferase, EC 2.6.1.1
   2-Oxoglutarate + L-Cysteate <=> L-Glutamate + 3-Sulfopyruvate  (cytosol)

19. 3-Sulfino-L-alanine:2-oxoglutarate aminotransferase, EC 2.6.1.1
   L-Glutamate + 3-Sulfinopyruvate => 2-Oxoglutarate + 3-Sulfinoalanine  (cytosol)